Pathway: Carotenoid biosynthesis - Halobaculum roseum
KEGG pathway hre00906
Organism: Halobaculum roseum (Prokaryotes > Archaea > Methanobacteriota > Halobaculum)
Genes are placed on KEGG's reference pathway by orthology. The organism may not use every step.
Class: Metabolism > Metabolism of terpenoids and polyketides

## Bacterioruberin biosynthesis, archaea, lycopene => bacterioruberin (module M01041, complete in this genome)
1. Lycopene => Dihydroisopentenyldehydrorhodopin. Dimethylallyl diphosphate + Lycopene + H2O <=> Dihydroisopentenyldehydrorhodopin + Diphosphate (R12285, EC 2.5.1.150). Catalysed by lycopene elongase/hydratase (dihydrobisanhydrobacterioruberin-forming): K6T36_14340.
2. Dihydroisopentenyldehydrorhodopin => Isopentenyldehydrorhodopin. Dihydroisopentenyldehydrorhodopin + Acceptor <=> Isopentenyldehydrorhodopin + Reduced acceptor (R12708, EC 1.3.99.37). Catalysed by 1-hydroxy-2-isopentenylcarotenoid 3,4-desaturase: crtI (K6T36_14335).
3. Isopentenyldehydrorhodopin => Dihydrobisanhydrobacterioruberin. Dimethylallyl diphosphate + Isopentenyldehydrorhodopin + H2O <=> Dihydrobisanhydrobacterioruberin + Diphosphate (R12286, EC 2.5.1.150). Catalysed by lycopene elongase/hydratase (dihydrobisanhydrobacterioruberin-forming): K6T36_14340.
4. Dihydrobisanhydrobacterioruberin => Bisanhydrobacterioruberin. Dihydrobisanhydrobacterioruberin + Acceptor <=> Bisanhydrobacterioruberin + Reduced acceptor (R12709, EC 1.3.99.37). Catalysed by 1-hydroxy-2-isopentenylcarotenoid 3,4-desaturase: crtI.
5. Bisanhydrobacterioruberin => Monoanhydrobacterioruberin. Monoanhydrobacterioruberin <=> Bisanhydrobacterioruberin + H2O (R12712, EC 4.2.1.161). Catalysed by bisanhydrobacterioruberin hydratase: K6T36_14345.
6. Monoanhydrobacterioruberin => Bacterioruberin. Bacterioruberin <=> Monoanhydrobacterioruberin + H2O (R12711, EC 4.2.1.161). Catalysed by bisanhydrobacterioruberin hydratase: K6T36_14345.

## Further reactions
- Geranylgeranyl diphosphate => Prephytoene diphosphate. 2 Geranylgeranyl diphosphate <=> Diphosphate + Prephytoene diphosphate (R02065, EC 2.5.1.32). Catalysed by 15-cis-phytoene synthase: K6T36_14350.
- Prephytoene diphosphate => 15-cis-Phytoene. Prephytoene diphosphate <=> Diphosphate + 15-cis-Phytoene (R04218, EC 2.5.1.32). Catalysed by 15-cis-phytoene synthase: K6T36_14350.
- Prephytoene diphosphate => 15-cis-Phytoene. Prephytoene diphosphate <=> all-trans-Phytoene + Diphosphate (R07270, EC 2.5.1.32). Catalysed by 15-cis-phytoene synthase: K6T36_14350.

## Modules complete in this genome
- Bacterioruberin biosynthesis, archaea, lycopene => bacterioruberin (M01041)
